One subsystem of EMBL GEMs Chondromyces crocatus Cm c5, a genome-scale metabolic model of Chondromyces crocatus Cm c5: 6 reactions and 3 genes.
The model file names no subsystems; reactions are grouped by the subsystem or pathway that their identifiers have in BiGG, VMH, KEGG or MetaCyc, so a group may be only a fragment of its pathway.

1. Mevalonate kinase  atp, EC 2.7.1.36
   ATP + R Mevalonate => ADP + H+ + R 5 Phosphomevalonate  (cytosol)
   Genes: WP_050431926.1 or WP_050432709.1

2. Phosphomevalonate kinase, EC 2.7.4.2
   ATP + R 5 Phosphomevalonate => ADP + R 5 Diphosphomevalonate  (cytosol)

3. Diphosphomevalonate decarboxylase, EC 4.1.1.33
   ATP + R 5 Diphosphomevalonate => ADP + CO2 + Isopentenyl diphosphate + Phosphate  (cytosol)
   Genes: WP_050431925.1

4. Mevalonate kinase  ctp, EC 2.7.1.36
   CTP + R Mevalonate => CDP + H+ + R 5 Phosphomevalonate  (cytosol)
   Genes: WP_050431926.1

5. Mevalonate kinase  gtp, EC 2.7.1.36
   GTP + R Mevalonate => GDP + H+ + R 5 Phosphomevalonate  (cytosol)
   Genes: WP_050431926.1

6. Mevalonate kinase  utp, EC 2.7.1.36
   UTP + R Mevalonate => H+ + UDP + R 5 Phosphomevalonate  (cytosol)
   Genes: WP_050431926.1

Subsystem: Sterol Biosynthesis